One subsystem of EMBL GEMs Phaseolibacter flectens ATCC 12775, a genome-scale metabolic model of Phaseolibacter flectens ATCC 12775: 123 reactions and 113 genes.
The model file names no subsystems; reactions are grouped by the subsystem or pathway that their identifiers have in BiGG, VMH, KEGG or MetaCyc, so a group may be only a fragment of its pathway.

- Chorismate + L-Glutamine → 4-amino-4-deoxychorismate + L-Glutamate in the cytosol. 4-amino-4-deoxychorismate synthase (EC 2.6.1.85), encoded by WP_028685327.1 and WP_028685730.1.
- 4-amino-4-deoxychorismate → 4-Aminobenzoate + H+ + Pyruvate in the cytosol. 4-aminobenzoate synthase (EC 4.1.3.38), encoded by WP_028685981.1 or WP_065800670.1.
- 4-Aminobenzoate + 6-hydroxymethyl-dihydropterin pyrophosphate → Dihydropteroate + Diphosphate in the cytosol. Dihydropteroate synthase (EC 2.5.1.15), encoded by WP_072023443.1.
- ATP + Dihydropteroate + L-Glutamate → ADP + 7,8-Dihydrofolate + H+ + Phosphate in the cytosol. Dihydrofolate synthase (EC 6.3.2.17), encoded by WP_028686069.1.
- 7,8-Dihydrofolate + H+ + NADPH ⇌ NADP+ + 5,6,7,8-Tetrahydrofolate in the cytosol. Dihydrofolate reductase (EC 1.5.1.3), encoded by WP_028684661.1.
- Glyceraldehyde 3-phosphate + H+ + Pyruvate → CO2 + 1-deoxy-D-xylulose 5-phosphate in the cytosol. 1-deoxy-D-xylulose 5-phosphate synthase (EC 2.2.1.7), encoded by WP_028684478.1.
- 1-deoxy-D-xylulose 5-phosphate + H+ + NADPH → 2-C-methyl-D-erythritol 4-phosphate + NADP+ in the cytosol. 1-deoxy-D-xylulose reductoisomerase (EC 1.1.1.267), encoded by WP_028685546.1.
- 2-C-methyl-D-erythritol 4-phosphate + CTP + H+ → 4-(cytidine 5'-diphospho)-2-C-methyl-D-erythritol + Diphosphate in the cytosol. 2-C-methyl-D-erythritol 4-phosphate cytidylyltransferase (EC 2.7.7.60), encoded by WP_028684537.1.
- 4-(cytidine 5'-diphospho)-2-C-methyl-D-erythritol + ATP → 2-phospho-4-(cytidine 5'-diphospho)-2-C-methyl-D-erythritol + ADP + H+ in the cytosol. 4-(cytidine 5'-diphospho)-2-C-methyl-D-erythritol kinase (EC 2.7.1.148), encoded by WP_028685916.1.
- 2-phospho-4-(cytidine 5'-diphospho)-2-C-methyl-D-erythritol → 2-C-methyl-D-erythritol 2,4-cyclodiphosphate + CMP in the cytosol. 2-C-methyl-D-erythritol 2,4-cyclodiphosphate synthase (EC 4.6.1.12), encoded by WP_028684536.1.
- 2-C-methyl-D-erythritol 2,4-cyclodiphosphate + NADH → 1-hydroxy-2-methyl-2-(E)-butenyl 4-diphosphate + H2O + NAD+ in the cytosol. 2C-methyl-D-erythritol 2,4 cyclodiphosphate dehydratase, encoded by WP_028686163.1.
- H+ + 1-hydroxy-2-methyl-2-(E)-butenyl 4-diphosphate + NADH → Dimethylallyl diphosphate + H2O + NAD+ in the cytosol. 1-hydroxy-2-methyl-2-(E)-butenyl 4-diphosphate reductase (dmpp) (EC 1.17.1.2), encoded by WP_028684295.1 or WP_028684665.1.
- Dimethylallyl diphosphate + Isopentenyl diphosphate → Geranyl diphosphate + Diphosphate in the cytosol. Dimethylallyltranstransferase (EC 2.5.1.1), encoded by WP_028684477.1.
- Geranyl diphosphate + Isopentenyl diphosphate → Farnesyl diphosphate + Diphosphate in the cytosol. Geranyltranstransferase (EC 2.5.1.10), encoded by WP_028684477.1.
- Farnesyl diphosphate + H2O + Protoheme → Heme O + Diphosphate in the cytosol. Heme O synthase (EC 2.5.1.-), encoded by WP_028684466.1.
- Farnesyl diphosphate + 5 Isopentenyl diphosphate → All-trans-Octaprenyl diphosphate + 5 Diphosphate in the cytosol. Octaprenyl pyrophosphate synthase (EC 2.5.1.90), encoded by WP_028685188.1.
- 1,4-Dihydroxy-2-naphthoate + All-trans-Octaprenyl diphosphate → 2-Demethylmenaquinone 8 + CO2 + H+ + Diphosphate in the cytosol. 1,4-dihydroxy-2-naphthoate octaprenyltransferase, no gene assigned.
- 2-Demethylmenaquinone 8 + S-Adenosyl-L-methionine → S-Adenosyl-L-homocysteine + H+ + Menaquinone 8 in the cytosol. S-adenosylmethione:2-demethylmenaquinone methyltransferase, encoded by WP_028684888.1 or WP_028685413.1.
- 4-Hydroxybenzoate + All-trans-Octaprenyl diphosphate → 3-Octaprenyl-4-hydroxybenzoate + Diphosphate in the cytosol. Hydroxybenzoate octaprenyltransferase (EC 2.5.1.39), encoded by WP_028684857.1.
- 3-Octaprenyl-4-hydroxybenzoate + H+ → 2-Octaprenylphenol + CO2 in the cytosol. Octaprenyl-hydroxybenzoate decarboxylase (EC 4.1.1.98), encoded by WP_028685405.1 or WP_036985985.1 or (WP_028685405.1 and WP_036985985.1).
- 2-Octaprenylphenol + 0.5 O2 → 2-Octaprenyl-6-hydroxyphenol in the cytosol. 2-Octaprenylphenol hydroxylase, encoded by WP_028685411.1.
- Farnesyl diphosphate + 8 Isopentenyl diphosphate → 8 Diphosphate + Undecaprenyl diphosphate in the cytosol. Undecaprenyl diphosphate synthase (EC 2.5.1, 2.5.1.31, 2.5.1.), encoded by WP_028685547.1.
- Isopentenyl diphosphate ⇌ Dimethylallyl diphosphate in the cytosol. Isopentenyl-diphosphate D-isomerase (EC 5.3.3.2), encoded by WP_028686064.1 or WP_036985627.1.
- H+ + 1-hydroxy-2-methyl-2-(E)-butenyl 4-diphosphate + NADH → H2O + Isopentenyl diphosphate + NAD+ in the cytosol. 1-hydroxy-2-methyl-2-(E)-butenyl 4-diphosphate reductase (ipdp) (EC 1.17.1.2), encoded by WP_028684295.1 or WP_028684665.1.
- 2-C-methyl-D-erythritol 2,4-cyclodiphosphate + 2 Flavodoxin reduced + H+ → 2 Flavodoxin semi oxidized + 1-hydroxy-2-methyl-2-(E)-butenyl 4-diphosphate + H2O in the cytosol. 2C-methyl-D-erythritol 2,4 cyclodiphosphate dehydratase, encoded by (WP_028684381.1 and WP_028686163.1) or (WP_028685037.1 and WP_028686163.1).
- 1-deoxy-D-xylulose 5-phosphate + NAD+ + O-Phospho-4-hydroxy-L-threonine → CO2 + H+ + 2 H2O + NADH + Pyridoxine 5'-phosphate + Phosphate in the cytosol. Pyridoxine 5'-phosphate synthase, encoded by WP_028684657.1 and WP_028686188.1.
- O2 + Pyridoxine 5'-phosphate → Hydrogen peroxide + Pyridoxal 5'-phosphate in the cytosol. Pyridoxine 5'-phosphate oxidase (EC 1.4.3.5), encoded by WP_028685867.1.
- D-Alanine + Pyridoxal 5'-phosphate → Pyridoxamine 5'-phosphate + Pyruvate in the cytosol. D-alanine transaminase, encoded by WP_028686182.1.
- H2O + O2 + Pyridoxamine 5'-phosphate → Hydrogen peroxide + Ammonium + Pyridoxal 5'-phosphate in the cytosol. Pyridoxamine 5'-phosphate oxidase (EC 1.4.3.5), encoded by WP_028685867.1.
- L-Alanine + Pyridoxal 5'-phosphate → Pyridoxamine 5'-phosphate + Pyruvate in the cytosol. Alanine transaminase, encoded by WP_028686182.1.
- H2O + Pyridoxal 5'-phosphate → Phosphate + Pyridoxal in the cytosol. Pyridoxal 5-phosphate phosphatase (EC 3.1.3.74), encoded by WP_028684351.1 or WP_028685417.1.
- ATP + Pyridoxal → ADP + H+ + Pyridoxal 5'-phosphate in the cytosol. Pyridoxal kinase (EC 2.7.1.35), encoded by WP_028685865.1.
- H2O + Pyridoxine 5'-phosphate → Phosphate + Pyridoxine in the cytosol. Pyridoxine 5-phosphate phosphatase (EC 3.1.3.74), encoded by WP_028684351.1.
- ATP + Pyridoxine → ADP + H+ + Pyridoxine 5'-phosphate in the cytosol. Pyridoxine kinase (EC 2.7.1.35), encoded by WP_028685865.1.
- ATP + L-Cysteine + L-Glutamate → ADP + Gamma-L-Glutamyl-L-cysteine + H+ + Phosphate in the cytosol. Gamma-glutamylcysteine synthetase (EC 6.3.2.2), encoded by WP_028684520.1.
- ATP + Gamma-L-Glutamyl-L-cysteine + Glycine → ADP + Reduced glutathione + H+ + Phosphate in the cytosol. Glutathione synthetase (EC 6.3.2.3), encoded by WP_028685064.1.
- Formaldehyde + Reduced glutathione ⇌ Hydroxymethylglutathione in the cytosol. Formaldehyde glutathione ligase (spontaneous) (EC 4.4.1.22), spontaneous (no gene).
- Hydroxymethylglutathione + NAD+ ⇌ S-Formylglutathione + H+ + NADH in the cytosol. Formaldehyde dehydrogenase (EC 1.1.1, 1.1.1.284), encoded by WP_028684765.1.
- S-Formylglutathione + H2O → Formate + Reduced glutathione + H+ in the cytosol. S-Formylglutathione hydralase (EC 3.1.2.12), encoded by WP_036985616.1.
- Oxidized glutathione + H+ + NADPH ⇌ 2 Reduced glutathione + NADP+ in the cytosol. Glutathione oxidoreductase (EC 1.8.1.7), encoded by WP_028686315.1.
- ATP + L-Glutamate + TRNA (Glu) → AMP + L-Glutamyl-tRNA(Glu) + Diphosphate in the cytosol. Glutamyl-tRNA synthetase (EC 6.1.1.24), encoded by WP_028686110.1 or WP_036985720.1.
- L-Glutamyl-tRNA(Glu) + H+ + NADPH → L-Glutamate 1-semialdehyde + NADP+ + TRNA (Glu) in the cytosol. Glutamyl-tRNA reductase (EC 1.2.1.70), encoded by WP_028685914.1.
- L-Glutamate 1-semialdehyde ⇌ 5-Amino-4-oxopentanoate in the cytosol. Glutamate-1-semialdehyde aminotransferase (EC 5.4.3.8), encoded by WP_028685013.1.
- 2 5-Amino-4-oxopentanoate → H+ + 2 H2O + Porphobilinogen in the cytosol. Porphobilinogen synthase (EC 4.2.1.24), encoded by WP_028685269.1.
- H2O + 4 Porphobilinogen → Hydroxymethylbilane + 4 Ammonium in the cytosol. Hydroxymethylbilane synthase (EC 4.3.1.8), encoded by WP_028685432.1.
- Hydroxymethylbilane → H2O + Uroporphyrinogen III in the cytosol. Uroporphyrinogen-III synthase (EC 4.2.1.75), encoded by WP_028685433.1.
- 2 S-Adenosyl-L-methionine + Uroporphyrinogen III → 2 S-Adenosyl-L-homocysteine + Dihydrosirohydrochlorin + H+ in the cytosol. Uroporphyrinogen methyltransferase (EC 2.1.1.107), encoded by WP_028684542.1 or WP_028685434.1.
- Dihydrosirohydrochlorin + NAD+ → H+ + NADH + Sirohydrochlorin in the cytosol. Sirohydrochlorin dehydrogenase (NAD) (EC 1.3.1.76), encoded by WP_028684542.1.
- Fe2+ + Sirohydrochlorin → 3 H+ + Siroheme in the cytosol. Sirohydrochlorin ferrochelatase (EC 4.99.1.4), encoded by WP_028684542.1.
- 4 H+ + Uroporphyrinogen III → 4 CO2 + Coproporphyrinogen III in the cytosol. Uroporphyrinogen decarboxylase (uroporphyrinogen III) (EC 4.1.1.37), encoded by WP_028685622.1.
- Coproporphyrinogen III + 2 H+ + O2 → 2 CO2 + 2 H2O + Protoporphyrinogen IX in the cytosol. Coproporphyrinogen oxidase (O2 required) (EC 1.3.3.3), encoded by WP_028686127.1.
- 1.5 O2 + Protoporphyrinogen IX → 3 H2O + Protoporphyrin in the cytosol. Protoporphyrinogen oxidase (aerobic) (EC 1.3.3.4), encoded by WP_028685398.1 or WP_028685912.1.
- Fe2+ + Protoporphyrin → 2 H+ + Protoheme in the cytosol. Ferrochelatase (EC 4.99.1.1), encoded by WP_028684435.1.
- 3 Fumarate + Protoporphyrinogen IX → Protoporphyrin + 3 Succinate in the cytosol. Protoporphyrinogen oxidase (anaerobic) (EC 1.3.3.4), encoded by WP_028685398.1.
- 2 S-Adenosyl-L-methionine + Coproporphyrinogen III → 2 CO2 + 2 5'-Deoxyadenosine + 2 L-Methionine + Protoporphyrinogen IX in the cytosol. Oxygen Independent coproporphyrinogen-III oxidase (EC 1.3.99.22), encoded by WP_028685071.1.
- 5'-Deoxyadenosine + H2O → 5'-deoxyribose + Adenine in the cytosol. 5'-deoxyadenosine nuclosidase, encoded by WP_028685535.1.
- L-Glutamate + 2-Oxo-3-hydroxy-4-phosphobutanoate ⇌ 2-Oxoglutarate + O-Phospho-4-hydroxy-L-threonine in the cytosol. O-Phospho-4-hydroxy-L-threonine:2-oxoglutarate aminotransferase (EC 2.6.1.52), encoded by WP_028684300.1.
- H2O + O-Phospho-4-hydroxy-L-threonine → 4-Hydroxy-L-threonine + Phosphate in the cytosol. 4-Hydroxy-L-threonine synthase (EC 4.2.3.1), encoded by WP_028684677.1.
- 4-Hydroxy-L-threonine + ATP → ADP + H+ + O-Phospho-4-hydroxy-L-threonine in the cytosol. 4-Hydroxy-L-threonine kinase (EC 2.7.1), encoded by WP_028684678.1.
- 2-Demethylmenaquinol 8 + S-Adenosyl-L-methionine → S-Adenosyl-L-homocysteine + H+ + Menaquinol 8 in the cytosol. S-adenosylmethione:2-demthylmenaquinole methyltransferase (menaquinone 8) (EC 2.1.1.163), encoded by WP_028685413.1.
- L-Cysteine + Dethiobiotin → L-Alanine + Biotin + 2 H+ in the cytosol. Biotin synthase (ala-L producing), encoded by WP_028684347.1.
- Dethiobiotin + 2 Sulfur ⇌ Biotin + Hydrogen sulfide in the cytosol. Biotin synthase (EC 2.8.1.6), no gene assigned.
- S-Adenosyl-L-methionine + Dethiobiotin + Sulfur → Biotin + 5'-Deoxyadenosine + H+ + L-Methionine in the cytosol. Biotin synthase (EC 2.8.1.6), encoded by WP_028684347.1.
- Chorismate → 4-Hydroxybenzoate + Pyruvate in the cytosol. Chorismate pyruvate lyase (EC 4.1.3.40), encoded by WP_028684858.1.
- D-Ribulose 5-phosphate → 3,4-dihydroxy-2-butanone 4-phosphate + Formate + H+ in the cytosol. 3,4-Dihydroxy-2-butanone-4-phosphate synthase (EC 4.1.99.12), encoded by WP_028685108.1.
- 4-(1-D-Ribitylamino)-5-aminouracil + 3,4-dihydroxy-2-butanone 4-phosphate → 6,7-Dimethyl-8-(1-D-ribityl)lumazine + 2 H2O + Phosphate in the cytosol. Riboflavin synthase (EC 2.5.1.78), encoded by WP_028685879.1.
- 2 6,7-Dimethyl-8-(1-D-ribityl)lumazine → 4-(1-D-Ribitylamino)-5-aminouracil + Riboflavin in the cytosol. Riboflavin synthase (EC 2.5.1.9), encoded by WP_028684481.1.
- H+ + NADPH + Riboflavin → NADP+ + Reduced riboflavin in the cytosol. Flavin reductase (EC 1.5.1.41), encoded by WP_028685404.1 or (WP_028684544.1 and WP_051434028.1).
- H+ + NADH + Riboflavin → NAD+ + Reduced riboflavin in the cytosol. Flavin reductase (NAD) (EC 1.5.1.41), encoded by WP_028685404.1.
- ATP + Riboflavin → ADP + FMN + H+ in the cytosol. Riboflavin kinase (EC 2.7.1.26), encoded by WP_028684669.1.
- ATP + FMN + H+ → FAD + Diphosphate in the cytosol. FMN adenylyltransferase (EC 2.7.7.2), encoded by WP_028684669.1.
- FMN + H+ + NADH → Reduced FMN + NAD+ in the cytosol. FMN reductase (EC 1.5.1.42), encoded by WP_028684977.1 or WP_028685404.1.
- FMN + H+ + NADPH → Reduced FMN + NADP+ in the cytosol. FMN reductase (EC 1.5.1.39), encoded by WP_028685404.1 or (WP_028684544.1 and WP_051434028.1).
- H+ + O-Succinylbenzoyl-CoA → 1,4-dihydroxy-2-napthoyl-CoA + H2O in the cytosol. 1,4-dihydroxy-2-napthoyl-CoA synthase, no gene assigned.
- 1,4-dihydroxy-2-napthoyl-CoA + H2O → CoA + 1,4-Dihydroxy-2-naphthoate + H+ in the cytosol. 1,4-dihydroxy-2-napthoyl-CoA thioesterase, encoded by WP_028684366.1.
- D-Erythrose 4-phosphate + H2O + NAD+ ⇌ 4-Phospho-D-erythronate + 2 H+ + NADH in the cytosol. Erythrose 4-phosphate dehydrogenase (EC 1.2.1.72), encoded by WP_028685055.1 or WP_028685745.1.
- 4-Phospho-D-erythronate + NAD+ ⇌ H+ + NADH + 2-Oxo-3-hydroxy-4-phosphobutanoate in the cytosol. Erythronate 4-phosphate (4per) dehydrogenase (EC 1.1.1.290), encoded by WP_028686074.1.
- FAD + H+ + NADH → FADH2 + NAD+ in the cytosol. FAD reductase (EC 1.5.1.45), encoded by WP_028685404.1.
- FAD + H+ + NADPH → FADH2 + NADP+ in the cytosol. FAD reductase (EC 1.5.1.45), encoded by WP_028684544.1 and WP_051434028.1.
- FADH2 + 2 Fe3+ → FAD + 2 Fe2+ + 2 H+ in the cytosol. Fe(III) reduction, encoded by WP_028685404.1.
- FADH2 + 2 Fe2+ + 2 IscS with bound sulfur + IscU with bound [2Fe-2S] cluster → FAD + 6 H+ + 2 IscS sulfur acceptor protein + IscU with two bound [2Fe-2S] clusters in the cytosol. ISC [2Fe-2S] Synthesis II, encoded by WP_028685431.1 and WP_028686176.1 and WP_028686177.1.
- L-Cysteine + IscS sulfur acceptor protein → L-Alanine + IscS with bound sulfur in the cytosol. ISC Cysteine desulfuration, encoded by WP_028686177.1.
- [2Fe-1S] desulfurated iron-sulfur cluster + IscS with bound sulfur + IscU scaffold protein → 4 H+ + IscS sulfur acceptor protein + IscU with bound [2Fe-2S] cluster in the cytosol. ISC [2Fe-2S] regeneration, encoded by WP_028686176.1 and WP_028686177.1.
- 4 H+ + IscU with bound [2Fe-2S] cluster → [2Fe-2S] iron-sulfur cluster + IscU scaffold protein in the cytosol. ISC [2Fe-2S] Transfer, encoded by WP_028686175.1 and WP_028686176.1.
- [2Fe-2S] iron-sulfur cluster + S-Adenosyl-L-methionine + Dethiobiotin → [2Fe-1S] desulfurated iron-sulfur cluster + Biotin + 5'-Deoxyadenosine + H+ + L-Methionine in the cytosol. Biotin synthase, encoded by WP_028684347.1.
- FADH2 + 2 H+ + IscU with two bound [2Fe-2S] clusters → FAD + IscU with bound [4Fe-4S] cluster in the cytosol. ISC [4Fe-4S] Reduction, encoded by WP_028686176.1.
- 4 H+ + IscU with bound [4Fe-4S] cluster → [4Fe-4S] iron-sulfur cluster + IscU scaffold protein in the cytosol. ISC [4Fe-4S] Transfer, encoded by WP_028686175.1 and WP_028686176.1.
- [4Fe-4S] iron-sulfur cluster + 2 S-Adenosyl-L-methionine + H+ + NAD+ + Octanoate (protein bound) → [2Fe-2S] iron-sulfur cluster + 2 5'-Deoxyadenosine + 2 Fe2+ + Lipoate (protein bound) + 2 L-Methionine + NADH in the cytosol. Lipoate synthase, encoded by WP_028684406.1.
- ATP + GDP → AMP + H+ + Guanosine 3',5'-bis(diphosphate) in the cytosol. GDP diphosphokinase (EC 2.7.6.5), encoded by WP_028684550.1 or WP_028685531.1.
- H2O + Guanosine 3',5'-bis(diphosphate) → GDP + Diphosphate in the cytosol. Guanosine-3',5'-bis(diphosphate) 3'-diphosphatase (EC 3.1.7.2), encoded by WP_028685531.1.
- GTP + H2O → 2-Amino-4-hydroxy-6-(erythro-1,2,3-trihydroxypropyl)dihydropteridine triphosphate + Formate + H+ in the cytosol. GTP cyclohydrolase I (EC 3.5.4.16), encoded by WP_028684230.1.
- 2-Amino-4-hydroxy-6-(erythro-1,2,3-trihydroxypropyl)dihydropteridine triphosphate + H2O → Dihydroneopterin monophosphate + H+ + Diphosphate in the cytosol. Dihydroneopterin triphosphate pyrophosphatase (EC 3.6.1.67), encoded by WP_028684578.1 or WP_028684622.1 or WP_028685704.1 or WP_036985887.1.
- Dihydroneopterin monophosphate + H2O → Dihydroneopterin + Phosphate in the cytosol. Dihydroneopterin monophosphate dephosphorylase (EC 3.6.1.-), encoded by WP_028684578.1 or WP_036985887.1.
- Dihydroneopterin ⇌ 6-hydroxymethyl dihydropterin + Glycolaldehyde in the cytosol. Dihydroneopterin aldolase reversible (EC 4.1.2.25), encoded by WP_028685116.1.
- 6-hydroxymethyl dihydropterin + ATP → 6-hydroxymethyl-dihydropterin pyrophosphate + AMP + H+ in the cytosol. 6-hydroxymethyl-dihydropterin pyrophosphokinase (EC 2.7.6.3), encoded by WP_028684599.1.
- GTP + 3 H2O → 2,5-Diamino-6-(ribosylamino)-4-(3H)-pyrimidinone 5'-phosphate + Formate + 2 H+ + Diphosphate in the cytosol. GTP cyclohydrolase II (25drapp) (EC 3.5.4.25), encoded by WP_028685784.1.
- 2,5-Diamino-6-(ribosylamino)-4-(3H)-pyrimidinone 5'-phosphate + H+ + H2O → 5-Amino-6-(5'-phosphoribosylamino)uracil + Ammonium in the cytosol. Diaminohydroxyphosphoribosylaminopryrimidine deaminase (25drapp) (EC 3.5.4.26), encoded by WP_028684482.1.
- 5-Amino-6-(5'-phosphoribosylamino)uracil + H+ + NADPH → 5-Amino-6-(5'-phosphoribitylamino)uracil + NADP+ in the cytosol. 5-amino-6-(5-phosphoribosylamino)uracil reductase (EC 1.1.1.193), encoded by WP_028684482.1.
- 5-Amino-6-(5'-phosphoribitylamino)uracil + H2O → 4-(1-D-Ribitylamino)-5-aminouracil + Phosphate in the cytosol. Pyrimidine phosphatase (EC 3.1.3.-), no gene assigned.
- ATP + GTP → AMP + Guanosine 3'-diphosphate 5'-triphosphate + H+ in the cytosol. GTP diphosphokinase (EC 2.7.6.5), encoded by WP_028684550.1.
- Guanosine 3'-diphosphate 5'-triphosphate + H2O → GTP + Diphosphate in the cytosol. Guanosine 3'-diphosphate 5'-triphosphate 3'-diphosphatase (EC 3.1.7.2), encoded by WP_028685531.1.
- Guanosine 3'-diphosphate 5'-triphosphate + H2O → H+ + Phosphate + Guanosine 3',5'-bis(diphosphate) in the cytosol. Guanosine-5'-triphosphate,3'-diphosphate diphosphatase (EC 3.6.1.40), encoded by WP_028686145.1 or WP_051434128.1.
- H+ + Octanoyl-ACP (n-C8:0ACP) → Acyl carrier protein + Octanoate (protein bound) in the cytosol. Lipoyl(octanoyl) transferase, encoded by WP_028684405.1.
- 3-Methyl-2-oxobutanoate + H2O + 5,10-Methylenetetrahydrofolate → 2-Dehydropantoate + 5,6,7,8-Tetrahydrofolate in the cytosol. 3-methyl-2-oxobutanoate hydroxymethyltransferase (EC 2.1.2.11), encoded by WP_028684600.1.
- 2-Dehydropantoate + H+ + NADPH → NADP+ + (R)-Pantoate in the cytosol. 2-dehydropantoate 2-reductase (EC 1.1.1.169), encoded by WP_028684473.1 or WP_028686302.1.
- Beta-Alanine + ATP + (R)-Pantoate → AMP + H+ + (R)-Pantothenate + Diphosphate in the cytosol. Pantothenate synthase (EC 6.3.2.1), encoded by WP_028684601.1.
- ATP + (R)-Pantothenate → D-4'-Phosphopantothenate + ADP + H+ in the cytosol. Pantothenate kinase (EC 2.7.1.33), encoded by WP_028685631.1.
- D-4'-Phosphopantothenate + CTP + L-Cysteine → N-((R)-4-Phosphopantothenoyl)-L-cysteine + CMP + H+ + Diphosphate in the cytosol. Phosphopantothenate-cysteine ligase (EC 6.3.2.5), encoded by WP_028684924.1.
- N-((R)-4-Phosphopantothenoyl)-L-cysteine + H+ → CO2 + Pantetheine 4'-phosphate in the cytosol. Phosphopantothenoylcysteine decarboxylase (EC 4.1.1.36), encoded by WP_028684924.1.
- ATP + H+ + Pantetheine 4'-phosphate → Dephospho-CoA + Diphosphate in the cytosol. Pantetheine-phosphate adenylyltransferase (EC 2.7.7.3), encoded by WP_028684920.1.
- ATP + Dephospho-CoA → ADP + CoA + H+ in the cytosol. Dephospho-CoA kinase (EC 2.7.1.24), encoded by WP_028684619.1.
- H2O + NAD+ → AMP + 2 H+ + NMN in the cytosol. NAD diphosphatase (EC 3.6.1.9), encoded by WP_028685621.1 or WP_028686112.1.
- ATP + H+ + NMN → NAD+ + Diphosphate in the cytosol. Nicotinamide-nucleotide adenylyltransferase (EC 2.7.7.18), encoded by WP_028684398.1 or WP_028684688.1.
- ATP + NAD+ → ADP + H+ + NADP+ in the cytosol. NAD kinase (EC 2.7.1.23), encoded by WP_028686200.1.
- H2O + NAD+ → ADPribose + H+ + Nicotinamide in the cytosol. NAD nucleosidase (EC 3.5.1.-), no gene assigned.
- H2O + Nicotinamide → Nicotinate + Ammonium in the cytosol. Nicotinamidase (EC 3.5.1.19), encoded by WP_051434092.1.
- ATP + H2O + Nicotinate + 5-Phospho-alpha-D-ribose 1-diphosphate → ADP + Nicotinate D-ribonucleotide + Phosphate + Diphosphate in the cytosol. Nicotinic acid mononucleotide pyrophosphorylase (EC 6.3.4.21), encoded by WP_051434007.1.
- ATP + Deamino-NAD+ + Ammonium → AMP + H+ + NAD+ + Diphosphate in the cytosol. NAD synthase (nh3) (EC 6.3.1.5), encoded by WP_028685898.1.
- H2O + NMN → Phosphate + N Ribosylnicotinamide C11H15N2O5 in the extracellular space. Nmn hydrolysis (EC 3.1.3.5), encoded by WP_028684545.1 or WP_051434028.1.
- ATP + Pyridoxamine → ADP + H+ + Pyridoxamine 5'-phosphate in the cytosol. Pyridoxamine kinase (EC 2.7.1.35), encoded by WP_028685865.1.
- ATP + N Ribosylnicotinamide C11H15N2O5 → ADP + H+ + NMN in the cytosol. Ribosylnicotinamide kinase (EC 2.7.1.22), encoded by WP_028684688.1.
- ATP + Thiamin → ADP + H+ + Thiamin monophosphate in the cytosol. Thiamine kinase (EC 2.7.1.89), encoded by WP_036985974.1.
- ATP + Thiamin monophosphate → ADP + Thiamine diphosphate in the cytosol. Thiamine-phosphate kinase (EC 2.7.4.16), encoded by WP_028684475.1 or WP_028684479.1.

Subsystem: Cofactor and Prosthetic Group Biosynthesis